Lipid IV(A) biosynthesis in Cyanobium usitatum str. Tous

Class: Glycolipid biosynthesis. Proteins placed by automatic annotation (unreviewed entries).

Sub-pathway: lipid IV(A) from (3R)-3-hydroxytetradecanoyl-[acyl-carrier-protein] and UDP-N-acetyl-alpha-D-glucosamine
Step 1 of 6: acyl-[acyl-carrier-protein]--UDP-N-acetylglucosamine O-acyltransferase (EC 2.3.1.129). Genes: lpxA (C7K55_04755, A0A2P7MYG2)
  a (3R)-hydroxyacyl-[ACP] + UDP-N-acetyl-alpha-D-glucosamine = a UDP-3-O-[(3R)-3-hydroxyacyl]-N-acetyl-alpha-D-glucosamine + holo-[ACP] [RHEA:67812]
Step 2 of 6: UDP-3-O-acyl-N-acetylglucosamine deacetylase (EC 3.5.1.108). Genes: lpxC (C7K55_04765, A0A2P7MYJ4)
  a UDP-3-O-[(3R)-3-hydroxyacyl]-N-acetyl-alpha-D-glucosamine + H2O = a UDP-3-O-[(3R)-3-hydroxyacyl]-alpha-D-glucosamine + acetate [RHEA:67816]
Step 6 of 6: tetraacyldisaccharide 4'-kinase (EC 2.7.1.130). Genes: lpxK (C7K55_08200, A0A2P7MUR4)
  a lipid A disaccharide + ATP = a lipid IVA + ADP + H(+) [RHEA:67840]
